L-valine biosynthesis in Natronorubrum daqingense

Class: Amino-acid biosynthesis. Proteins placed by automatic annotation (unreviewed entries).

Sub-pathway: L-valine from pyruvate
Step 1 of 4: acetolactate synthase (EC 2.2.1.6). Genes: SAMN05421809_1623 (A0A1N7CC48)
  2 pyruvate + H(+) = (2S)-2-acetolactate + CO2 [RHEA:25249]
Step 2 of 4: ketol-acid reductoisomerase (NADP(+)) (EC 1.1.1.86); ketol-acid reductoisomerase [NAD(P)(+)] (EC 1.1.1.383); ketol-acid reductoisomerase (NAD(+)) (EC 1.1.1.382). Genes: ilvC (SAMN05421809_1621, A0A1N7CBY5)
  (2R)-2,3-dihydroxy-3-methylbutanoate + NADP(+) = (2S)-2-acetolactate + NADPH + H(+) [RHEA:22068]
  (2R,3R)-2,3-dihydroxy-3-methylpentanoate + NADP(+) = (S)-2-ethyl-2-hydroxy-3-oxobutanoate + NADPH + H(+) [RHEA:13493]
  (2R)-2,3-dihydroxy-3-methylbutanoate + NAD(+) = (2S)-2-acetolactate + NADH + H(+) [RHEA:30627]
Step 3 of 4: dihydroxy-acid dehydratase (EC 4.2.1.9). Genes: ilvD (SAMN05421809_2164, A0A1N7DPN7)
  (2R)-2,3-dihydroxy-3-methylbutanoate = 3-methyl-2-oxobutanoate + H2O [RHEA:24809]
  (2R,3R)-2,3-dihydroxy-3-methylpentanoate = (S)-3-methyl-2-oxopentanoate + H2O [RHEA:27694]
Step 4 of 4: branched-chain-amino-acid transaminase (EC 2.6.1.42). Genes: ilvE (SAMN05421809_1472, A0A1N7C1V4)
  L-isoleucine + 2-oxoglutarate = (S)-3-methyl-2-oxopentanoate + L-glutamate [RHEA:24801]
  L-valine + 2-oxoglutarate = 3-methyl-2-oxobutanoate + L-glutamate [RHEA:24813]
  L-leucine + 2-oxoglutarate = 4-methyl-2-oxopentanoate + L-glutamate [RHEA:18321]

Not placed at a step:
Other members. Genes: SAMN05421809_1622 (A0A1N7CC27)
